Methane metabolism - Lawsonibacter asaccharolyticus
KEGG pathway lasa00680
Organism: Lawsonibacter asaccharolyticus (Prokaryotes > Bacteria > Clostridia > Lawsonibacter)
Projected from a reference pathway through KEGG orthologs, so not all of it need apply to this organism.
Class: Metabolism > Energy metabolism

Serine biosynthesis, glycerate-3P => serine (module M00020, complete in this genome):
(1) 3-Phospho-D-glycerate => 3-Phosphonooxypyruvate. 3-Phospho-D-glycerate + NAD+ <=> 3-Phosphonooxypyruvate + NADH + H+ (R01513, EC 1.1.1.95). Catalysed by D-3-phosphoglycerate dehydrogenase / 2-oxoglutarate reductase: L9O85_00425, L9O85_00495, L9O85_01245, L9O85_13080.
(2) 3-Phosphonooxypyruvate => O-Phospho-L-serine. O-Phospho-L-serine + 2-Oxoglutarate <=> 3-Phosphonooxypyruvate + L-Glutamate (R04173, EC 2.6.1.52). Catalysed by phosphoserine aminotransferase: serC (L9O85_13070).
(3) O-Phospho-L-serine => L-Serine. O-Phospho-L-serine + H2O <=> L-Serine + Orthophosphate (R00582, EC 3.1.3.3). Catalysed by phosphoserine / homoserine phosphotransferase: thrH (L9O85_03170).

Formaldehyde assimilation, ribulose monophosphate pathway (module M00345, partly present):
(1) D-Ribulose 5-phosphate + Formaldehyde => D-arabino-Hex-3-ulose 6-phosphate. Reaction R05338. No gene is listed for this step.
(2) D-arabino-Hex-3-ulose 6-phosphate => D-Fructose 6-phosphate. Reaction R05339. No gene is listed for this step.
(3) D-Fructose 6-phosphate => D-Fructose 1,6-bisphosphate. ATP + D-Fructose 6-phosphate <=> ADP + D-Fructose 1,6-bisphosphate (R00756, EC 2.7.1.11). Catalysed by 6-phosphofructokinase 1: pfkA (L9O85_11400); ATP-dependent phosphofructokinase / diphosphate-dependent phosphofructokinase: L9O85_07355.
(4) D-Fructose 1,6-bisphosphate <=> D-Glyceraldehyde 3-phosphate. D-Fructose 1,6-bisphosphate <=> Glycerone phosphate + D-Glyceraldehyde 3-phosphate (R01068, EC 4.1.2.13). Catalysed by fructose-bisphosphate aldolase, class II: fba (L9O85_07360).

Further reactions:
- Glycine => L-Serine. 5,10-Methylenetetrahydrofolate + Glycine + H2O <=> Tetrahydrofolate + L-Serine (R00945, EC 2.1.2.1). Catalysed by glycine hydroxymethyltransferase: L9O85_08825.
- 2-Phospho-D-glycerate <=> Phosphoenolpyruvate. 2-Phospho-D-glycerate <=> Phosphoenolpyruvate + H2O (R00658, EC 4.2.1.11). Catalysed by enolase 1/2/3: eno (L9O85_13915).
- Acetate <=> Acetyl phosphate. ATP + Acetate <=> ADP + Acetyl phosphate (R00315, EC 2.7.2.1). Catalysed by acetate kinase: L9O85_12000.
- Acetyl phosphate <=> Acetyl-CoA. Acetyl-CoA + Orthophosphate <=> CoA + Acetyl phosphate (R00230, EC 2.3.1.8). Catalysed by phosphate acetyltransferase: pta (L9O85_01290).
- L-Serine => 5,10-Methylenetetrahydromethanopterin. L-Serine + 5,6,7,8-Tetrahydromethanopterin <=> 5,10-Methylenetetrahydromethanopterin + Glycine + H2O (R09099, EC 2.1.2.1). Catalysed by glycine hydroxymethyltransferase: L9O85_08825.
- 2-Phospho-D-glycerate <=> 3-Phospho-D-glycerate (R01518, EC 5.4.2.12). Catalysed by 2,3-bisphosphoglycerate-independent phosphoglycerate mutase: gpmI (L9O85_13920).

Modules complete in this genome:
- Serine biosynthesis, glycerate-3P => serine (M00020)
